# RNA processing > RNA surveillance > exosome complex > associated co-factor activities > SUPERKILLER (SKI) regulation complex > component SKI8/VIP3

Organism: Oryza sativa Kitaake
Source: MapMan bin assignment (PLAZA 5.0)

Genes assigned to this bin (1):
- OsKitaake11g222100

Identifier: 16.4.1.2.6.3
Parent bin: RNA processing > RNA surveillance > exosome complex > associated co-factor activities > SUPERKILLER (SKI) regulation complex
